A pathway in Sus scrofa.

How the pathway is wired (the order is not curated; it follows the arrows of the diagram):
1. [beta oxidation] leads to Acetyl-CoA
2. Acetyl-CoA is converted to HMG-CoA (catalysed by HMGCS1; Rhea 10188; PMID 24315375)
3. HMG-CoA is converted to Mevalonic acid (catalysed by HMGCR; Rhea 14833; PMID 15152097)
4. Mevalonic acid is converted to (R)-Mevalonic acid 5-phosphate (catalysed by MVK; linked disease: MEVA; Rhea 17065; PMID 9325256)
5. (R)-Mevalonic acid 5-phosphate is converted to (r)-mevalonic acid-5-pyrophosphate (catalysed by PMVK; linked disease: POROK1; Rhea 16341; PMID 8663599, 17902708, 16519518, 9392419)
6. (r)-mevalonic acid-5-pyrophosphate is converted to isopentenyl pyrophosphate (catalysed by MVD; linked disease: POROK7; Rhea 23732; PMID 8626466)
7. isopentenyl pyrophosphate <=> Dimethylallyl pyrophosphate (catalysed by IDI1 (LOC100625049); Rhea 23284; PMID 9418296)
8. Dimethylallyl pyrophosphate + isopentenyl pyrophosphate is converted to Geranyl-PP (catalysed by FDPS; linked disease: POROK9; Rhea 22408; PMID 16698791)
9. Geranyl-PP + isopentenyl pyrophosphate is converted to Farnesyl pyrophosphate (catalysed by FDPS; linked disease: POROK9; Rhea 23300; PMID 18725204)
10. Farnesyl pyrophosphate is converted to squalene (catalysed by FDFT1; linked disease: SQSD; Rhea 32295; PMID 10896663, 12137537, 11111077)
11. squalene is converted to (S)-2,3-epoxysqualene (catalysed by SQLE; Rhea 25282; PMID 15761033, 10666321, 15013417)
12. (S)-2,3-epoxysqualene is converted to lanosterol (catalysed by LSS; linked disease: CTRCT44, APMR4, HYPT14; Rhea 14621; PMID 5257956)
13. lanosterol is converted to Lathosterol + CK (catalysed by CYP51A1, HSD3B2 (HSD3B1), EBP; linked disease: ABS, CYP51 deficiency, CHILD, CDPX2; dashed line; Rhea 14621; PMID 5257956)
14. lanosterol is converted to Zymosterol (catalysed by LBR, MSMO1; linked disease: MSMO1, HEM; dashed line)
15. Lathosterol is converted to 7-Dehydrocholesterol (catalysed by SC5D; linked disease: lathosterolosis; Rhea 23984; PMID 14189869)
16. 7-Dehydrocholesterol is converted to cholesterol (catalysed by DHCR7; linked disease: SLOS; Rhea 23984; PMID 10329655)
17. Zymosterol is converted to Desmosterol
18. Desmosterol is converted to cholesterol (catalysed by DHCR24; linked disease: desmosterolosis; Rhea 36391; PMID 12162789, 11519011, 22178193)
19. [Cholesterol biosynthesis pathway] leads to lanosterol

Members (18): SQLE, DHCR7, MSMO1, LBR, FDFT1, EBP, HMGCS1, MVD, PMVK, DHCR24, FDPS, LOC100625049, SC5D, HSD3B1, CYP51A1, HMGCR, LSS, MVK

Compounds: (r)-mevalonic acid-5-pyrophosphate (Wikidata Q33061105), Dimethylallyl pyrophosphate (CHEBI:16057), Farnesyl pyrophosphate (HMDB00961), squalene (Wikidata Q407560), Desmosterol (CHEBI:17737), Lathosterol (CHEBI:17168), (S)-2,3-epoxysqualene (CHEBI:15441), Mevalonic acid (HMDB00227), Zymosterol (CHEBI:18252), lanosterol (CHEBI:16521), 7-Dehydrocholesterol (HMDB00032), (R)-Mevalonic acid 5-phosphate (CHEBI:17436), isopentenyl pyrophosphate (CHEBI:128769), cholesterol (CHEBI:16113), Geranyl-PP (HMDB01285), Acetyl-CoA (HMDB01206), HMG-CoA (CHEBI:15467)

Pathway name: Cholesterol synthesis disorders
Sus scrofa pathway, WikiPathways WP5193
This pathway was inferred from Homo sapiens pathway WP5193.gpml (WP5193_r141102) with a 89.0% conversion rate.
Classified as: porokeratosis; CHILD syndrome; Smith-Lemli-Opitz syndrome; cataract 44; disease; mevalonic aciduria; alopecia-mental retardation syndrome 4; Greenberg dysplasia; hypotrichosis 14; altered cholesterol biosynthetic pathway; desmosterolosis pathway; X-linked chondrodysplasia punctata 2; cholesterol transport pathway; cholesterol metabolic pathway; cholesterol biosynthetic pathway; Antley-Bixler syndrome

Cholesterol is synthesized via a cascade of enzymatic reactions known as the mevalonate pathway. This series of reactions is primarily regulated by a rate-limiting step involving the conversion of hydroxyl-methyl glutaryl-coenzyme A (HMG-CoA) into mevalonate. In this pathway multiple diseases and disorders involving the cholesterol synthesis are included and its role depicted in the pathway.

Linked pathways: Cholesterol biosynthesis pathway; beta oxidation
Diagram labels: Legend; Disease; Metabolite; GeneProduct; Disease association
References:
- Ambo T et al. (2008) Cloning and functional analysis of novel short-chain cis-prenyltransferases. Biochem Biophys Res Commun. PMID 18725204
- Herdendorf TJ et al. (2007) Functional evaluation of conserved basic residues in human phosphomevalonate kinase. Biochemistry. PMID 17902708
- Yamamoto S et al. . PMID 5257956
- Rardin MJ et al. (2013) SIRT5 regulates the mitochondrial lysine succinylome and metabolic networks. Cell Metab. PMID 24315375
- Hinson DD et al. (1997) Post-translational regulation of mevalonate kinase by intermediates of the cholesterol and nonsterol isoprene biosynthetic pathways. J Lipid Res. PMID 9392419
- Potter D et al. (1997) Identification of catalytic residues in human mevalonate kinase. J Biol Chem. PMID 9325256
- Lee HK et al. (2004) Photoaffinity labeling identifies the substrate-binding site of mammalian squalene epoxidase. Biochem Biophys Res Commun. PMID 15013417
- Pandit J et al. (2000) Crystal structure of human squalene synthase. A key enzyme in cholesterol biosynthesis. J Biol Chem. PMID 10896663
- Ramos-Valdivia AC et al. (1997) Isopentenyl diphosphate isomerase: a core enzyme in isoprenoid biosynthesis. A review of its biochemistry and function. Nat Prod Rep. PMID 9418296
- Hedl M et al. (2004) Inhibition of the class II HMG-CoA reductase of Pseudomonas mevalonii. Protein Sci. PMID 15152097
- Bae SH et al. (1999) Cholesterol biosynthesis from lanosterol. Molecular cloning, tissue distribution, expression, chromosomal localization, and regulation of rat 7-dehydrocholesterol reductase, a Smith-Lemli-Opitz syndrome-related protein. J Biol Chem. PMID 10329655
- Herdendorf TJ et al. (2006) Phosphomevalonate kinase: functional investigation of the recombinant human enzyme. Biochemistry. PMID 16519518
- Laden BP et al. (2000) Cloning, heterologous expression, and enzymological characterization of human squalene monooxygenase. Arch Biochem Biophys. PMID 10666321
- Zerenturk EJ et al. (2012) The endogenous regulator 24(S),25-epoxycholesterol inhibits cholesterol synthesis at DHCR24 (Seladin-1). Biochim Biophys Acta. PMID 22178193
- Waterham HR et al. (2001) Mutations in the 3beta-hydroxysterol Delta24-reductase gene cause desmosterolosis, an autosomal recessive disorder of cholesterol biosynthesis. Am J Hum Genet. PMID 11519011
- DEMPSEY ME et al. (1964) THE INTERMEDIARY ROLE OF DELTA-5,7-CHOLESTADIEN-3-BETA-OL IN CHOLESTEROL BIOSYNTHESIS. J Biol Chem. PMID 14189869
- Chambliss KL et al. (1996) Molecular cloning of human phosphomevalonate kinase and identification of a consensus peroxisomal targeting sequence. J Biol Chem. PMID 8663599
- Kavanagh KL et al. (2006) The crystal structure of human geranylgeranyl pyrophosphate synthase reveals a novel hexameric arrangement and inhibitory product binding. J Biol Chem. PMID 16698791
- Toth MJ et al. (1996) Molecular cloning and expression of the cDNAs encoding human and yeast mevalonate pyrophosphate decarboxylase. J Biol Chem. PMID 8626466
- Liu Y et al. (2005) Cytochrome P450 17alpha hydroxylase/17,20 lyase (CYP17) function in cholesterol biosynthesis: identification of squalene monooxygenase (epoxidase) activity associated with CYP17 in Leydig cells. Mol Endocrinol. PMID 15761033
- Tansey TR et al. (2000) Structure and regulation of mammalian squalene synthase. Biochim Biophys Acta. PMID 11111077
- Kuzuguchi T et al. (1999) Human geranylgeranyl diphosphate synthase. cDNA cloning and expression. J Biol Chem. PMID 10026212
- Fernández C et al. (2002) Inhibition of cholesterol biosynthesis by Delta22-unsaturated phytosterols via competitive inhibition of sterol Delta24-reductase in mammalian cells. Biochem J. PMID 12162789
- Sillero MA et al. (2009) Synthesis of ATP derivatives of compounds of the mevalonate pathway (isopentenyl di- and triphosphate; geranyl di- and triphosphate, farnesyl di- and triphosphate, and dimethylallyl diphosphate) catalyzed by T4 RNA ligase, T4 DNA ligase and other ligases Potential relationship with the effect of bisphosphonates on osteoclasts. Biochem Pharmacol. PMID 19414000
- Blagg BS et al. (2002) Recombinant squalene synthase. A mechanism for the rearrangement of presqualene diphosphate to squalene. J Am Chem Soc. PMID 12137537